# Phenylalanine, tyrosine and tryptophan biosynthesis - Methylocystis parvus
KEGG pathway mpar00400
Organism: Methylocystis parvus (Prokaryotes > Bacteria > Alphaproteobacteria > Methylocystis)
Derived from the reference map by orthology, which does not show that the pathway is active here.
Only part of this genome's gene assignments is listed here.
Class: Metabolism > Amino acid metabolism

[Shikimate pathway, phosphoenolpyruvate + erythrose-4P => chorismate (module M00022, complete in this genome)]
1) Phosphoenolpyruvate + D-Erythrose 4-phosphate => 2-Dehydro-3-deoxy-D-arabino-heptonate 7-phosphate. Phosphoenolpyruvate + D-Erythrose 4-phosphate + H2O <=> 2-Dehydro-3-deoxy-D-arabino-heptonate 7-phosphate + Orthophosphate (R01826, EC 2.5.1.54). Catalysed by 3-deoxy-7-phosphoheptulonate synthase: F7D14_10305.
2) 2-Dehydro-3-deoxy-D-arabino-heptonate 7-phosphate => 3-Dehydroquinate. 2-Dehydro-3-deoxy-D-arabino-heptonate 7-phosphate <=> 3-Dehydroquinate + Orthophosphate (R03083, EC 4.2.3.4). Catalysed by shikimate kinase / 3-dehydroquinate synthase: F7D14_06825.
3) 3-Dehydroquinate <=> 3-Dehydroshikimate. 3-Dehydroquinate <=> 3-Dehydroshikimate + H2O (R03084, EC 4.2.1.10). Catalysed by 3-dehydroquinate dehydratase II: aroQ (F7D14_14375).
4) 3-Dehydroshikimate <=> Shikimate. Shikimate + NADP+ <=> 3-Dehydroshikimate + NADPH + H+ (R02413, EC 1.1.1.25). Catalysed by shikimate dehydrogenase: F7D14_03470.
5) Shikimate => Shikimate 3-phosphate. ATP + Shikimate <=> ADP + Shikimate 3-phosphate (R02412, EC 2.7.1.71). Catalysed by shikimate kinase / 3-dehydroquinate synthase: F7D14_06825.
6) Shikimate 3-phosphate <=> 5-O-(1-Carboxyvinyl)-3-phosphoshikimate. Phosphoenolpyruvate + Shikimate 3-phosphate <=> Orthophosphate + 5-O-(1-Carboxyvinyl)-3-phosphoshikimate (R03460, EC 2.5.1.19). Catalysed by 3-phosphoshikimate 1-carboxyvinyltransferase: aroA (F7D14_00615).
7) 5-O-(1-Carboxyvinyl)-3-phosphoshikimate => Chorismate. 5-O-(1-Carboxyvinyl)-3-phosphoshikimate <=> Chorismate + Orthophosphate (R01714, EC 4.2.3.5). Catalysed by chorismate synthase: aroC (F7D14_13210).

[Tryptophan biosynthesis, chorismate => tryptophan (module M00023, complete in this genome)]
1) Chorismate => Anthranilate. Chorismate + Ammonia <=> Anthranilate + Pyruvate + H2O (R00985, EC 4.1.3.27). Catalysed by anthranilate synthase component I: trpE (F7D14_16820); anthranilate synthase component II: F7D14_16875. Alternatively: Chorismate + L-Glutamine <=> Anthranilate + Pyruvate + L-Glutamate (R00986, EC 4.1.3.27). Catalysed by anthranilate synthase component I: trpE; anthranilate synthase component II: F7D14_16875.
2) Anthranilate <=> N-(5-Phospho-D-ribosyl)anthranilate. N-(5-Phospho-D-ribosyl)anthranilate + Diphosphate <=> Anthranilate + 5-Phospho-alpha-D-ribose 1-diphosphate (R01073, EC 2.4.2.18). Catalysed by anthranilate phosphoribosyltransferase: trpD (F7D14_16880).
3) N-(5-Phospho-D-ribosyl)anthranilate <=> 1-(2-Carboxyphenylamino)-1-deoxy-D-ribulose 5-phosphate (R03509, EC 5.3.1.24). Catalysed by phosphoribosylanthranilate isomerase: F7D14_05620.
4) 1-(2-Carboxyphenylamino)-1-deoxy-D-ribulose 5-phosphate <=> Indoleglycerol phosphate. 1-(2-Carboxyphenylamino)-1-deoxy-D-ribulose 5-phosphate <=> Indoleglycerol phosphate + CO2 + H2O (R03508, EC 4.1.1.48). Catalysed by indole-3-glycerol phosphate synthase: trpC (F7D14_16885).
5) Indoleglycerol phosphate <=> L-Tryptophan. L-Serine + Indoleglycerol phosphate <=> L-Tryptophan + D-Glyceraldehyde 3-phosphate + H2O (R02722, EC 4.2.1.20). Catalysed by tryptophan synthase alpha chain: F7D14_11900; tryptophan synthase beta chain: trpB (F7D14_05625).

[Further reactions]
  Prephenate => Phenylpyruvate. Prephenate <=> Phenylpyruvate + H2O + CO2 (R01373, EC 4.2.1.51). Catalysed by prephenate dehydratase: F7D14_18445.
  Phenylpyruvate <=> L-Phenylalanine. L-Phenylalanine + 2-Oxoglutarate <=> Phenylpyruvate + L-Glutamate (R00694, EC 2.6.1.1, 2.6.1.9). Catalysed by aspartate aminotransferase: F7D14_16655; histidinol-phosphate aminotransferase: F7D14_12345.
  Prephenate <=> 3-(4-Hydroxyphenyl)pyruvate. Prephenate + NAD+ <=> 3-(4-Hydroxyphenyl)pyruvate + CO2 + NADH + H+ (R01728, EC 1.3.1.12). Catalysed by cyclohexadieny/prephenate dehydrogenase: F7D14_12350.
  3-(4-Hydroxyphenyl)pyruvate <=> L-Tyrosine. L-Tyrosine + 2-Oxoglutarate <=> 3-(4-Hydroxyphenyl)pyruvate + L-Glutamate (R00734, EC 2.6.1.1, 2.6.1.9). Catalysed by aspartate aminotransferase: F7D14_16655; histidinol-phosphate aminotransferase: F7D14_12345.
  L-Arogenate => L-Tyrosine. L-Arogenate + NAD+ <=> L-Tyrosine + CO2 + NADH + H+ (R00732, EC 1.3.1.43). Catalysed by cyclohexadieny/prephenate dehydrogenase: F7D14_12350.
  L-Arogenate => L-Phenylalanine. L-Arogenate <=> L-Phenylalanine + H2O + CO2 (R00691, EC 4.2.1.51). Catalysed by prephenate dehydratase: F7D14_18445.
  Indoleglycerol phosphate <=> Indole. Indoleglycerol phosphate <=> Indole + D-Glyceraldehyde 3-phosphate (R02340, EC 4.2.1.20). Catalysed by tryptophan synthase alpha chain: F7D14_11900; tryptophan synthase beta chain: trpB.
  Indole => L-Tryptophan. L-Serine + Indole <=> L-Tryptophan + H2O (R00674, EC 4.2.1.20). Catalysed by tryptophan synthase alpha chain: F7D14_11900; tryptophan synthase beta chain: trpB.
  L-Phenylalanine => L-Tyrosine. Tetrahydrobiopterin + L-Phenylalanine + Oxygen <=> Dihydrobiopterin + L-Tyrosine + H2O (R01795, EC 1.14.16.1). Catalysed by phenylalanine-4-hydroxylase: F7D14_10385.

[Modules complete in this genome]
  Shikimate pathway, phosphoenolpyruvate + erythrose-4P => chorismate (M00022)
  Tryptophan biosynthesis, chorismate => tryptophan (M00023)
